D-alanine biosynthesis in Massilia polaris

Class: Amino-acid biosynthesis. Proteins placed by automatic annotation (unreviewed entries).

Sub-pathway: D-alanine from L-alanine
Step 1 of 1: alanine racemase (EC 5.1.1.1). Genes: alr (HHL21_12650, A0A848HL60)
  L-alanine = D-alanine [RHEA:20249]
